One subsystem of EMBL GEMs Halothiobacillus neapolitanus c2, a genome-scale metabolic model of Halothiobacillus neapolitanus c2: 10 reactions and 9 genes.
The model file names no subsystems; reactions are grouped by the subsystem or pathway that their identifiers have in BiGG, VMH, KEGG or MetaCyc, so a group may be only a fragment of its pathway.

reaction | equation | compartment | EC | gene rule | PMID
Alanine glyoxylate aminotransferase  irreversible | L-Alanine + Glyoxylate <=> Glycine + Pyruvate | cytosol | 2.6.1.44 | - | -
Glycine hydroxymethyltransferase, reversible | L-Serine + 5,6,7,8-Tetrahydrofolate <=> Glycine + H2O + 5,10-Methylenetetrahydrofolate | cytosol | 2.1.2.1 | WP_012824726.1 | -
Glycine C-acetyltransferase | Acetyl-CoA + Glycine <=> L-2-Amino-3-oxobutanoate + CoA | cytosol | 2.3.1.37 | WP_012824373.1 | -
D-serine dehydrogenase | NADP+ + D-Serine <=> 2-Aminomalonate semialdehyde + H+ + NADPH | cytosol | - | WP_012823375.1 | -
L-serine dehydrogenase | NADP+ + L-Serine <=> 2-Aminomalonate semialdehyde + H+ + NADPH | cytosol | 1.1.1.276 | WP_012823375.1 | -
Glycerate kinase | ATP + (R)-Glycerate => D-Glycerate 2-phosphate + ADP + H+ | cytosol | 2.7.1.31 | WP_012825079.1 | -
Phosphoglycerate dehydrogenase | 3-Phospho-D-glycerate + NAD+ => 3-Phosphohydroxypyruvate + H+ + NADH | cytosol | 1.1.1.95 | WP_012824205.1 | -
Phosphoserine transaminase | 3-Phosphohydroxypyruvate + L-Glutamate => 2-Oxoglutarate + O-Phospho-L-serine | cytosol | 2.6.1.52 | WP_012824206.1 or WP_012824800.1 | -
Phosphoserine phosphatase (L-serine) | H2O + O-Phospho-L-serine => Phosphate + L-Serine | cytosol | 3.1.3.3 | WP_012823863.1 | -
L-serine deaminase | L-Serine => Ammonium + Pyruvate | cytosol | 4.3.1.19 | WP_012823583.1 | -

Genes: WP_012823375.1, WP_012824726.1, WP_012824373.1, WP_012825079.1, WP_012824205.1, WP_012824206.1, WP_012824800.1, WP_012823863.1, WP_012823583.1

Subsystem: Glycine and Serine Metabolism